L-serine biosynthesis in Auraticoccus cholistanensis

Class: Amino-acid biosynthesis. Proteins placed by automatic annotation (unreviewed entries).

Sub-pathway: L-serine from 3-phospho-D-glycerate
Step 1 of 3: phosphoglycerate dehydrogenase (EC 1.1.1.95); 2-oxoglutarate reductase (EC 1.1.1.399). Genes: serA (GC722_08610, A0A6A9UWQ9)
  (2R)-3-phosphoglycerate + NAD(+) = 3-phosphooxypyruvate + NADH + H(+) [RHEA:12641]
  (R)-2-hydroxyglutarate + NAD(+) = 2-oxoglutarate + NADH + H(+) [RHEA:49612]
Step 2 of 3: phosphoserine transaminase (EC 2.6.1.52). Genes: GC722_11240 (A0A6A9UUU5)
  O-phospho-L-serine + 2-oxoglutarate = 3-phosphooxypyruvate + L-glutamate [RHEA:14329]
  4-(phosphooxy)-L-threonine + 2-oxoglutarate = (R)-3-hydroxy-2-oxo-4-phosphooxybutanoate + L-glutamate [RHEA:16573]
Step 3 of 3: phosphoserine phosphatase (EC 3.1.3.3). Genes: serB (GC722_12555, A0A6A9UYV8)
  O-phospho-D-serine + H2O = D-serine + phosphate [RHEA:24873]
  O-phospho-L-serine + H2O = L-serine + phosphate [RHEA:21208]
